Pathway: Integrated stress response (ISR) signaling pathway - Haloimpatiens lingqiaonensis
KEGG pathway hlq04156
Organism: Haloimpatiens lingqiaonensis (Prokaryotes > Bacteria > Clostridia > Haloimpatiens)
Genes are placed on KEGG's reference pathway by orthology. The organism may not use every step.
Only part of this genome's gene assignments is listed here.
Class: Cellular Processes > Cell growth and death

## Genes
* groL (ACHF1L_04445): chaperonin GroEL [K04077; EC 5.6.1.7]
